Gluconeogenesis in Leptospira kanakyensis

Class: Carbohydrate biosynthesis. Proteins placed by automatic annotation (unreviewed entries).

Member: glucose-6-phosphate isomerase (EC 5.3.1.9). Genes: pgi (EHQ18_12155, A0A6N4QCI1)
  alpha-D-glucose 6-phosphate = beta-D-fructose 6-phosphate [RHEA:11816]
Member: triose-phosphate isomerase (EC 5.3.1.1). Genes: tpiA (EHQ18_07865, A0A6N4Q8I7)
  D-glyceraldehyde 3-phosphate = dihydroxyacetone phosphate [RHEA:18585]
Member: phosphoenolpyruvate carboxykinase (ATP) (EC 4.1.1.49). Genes: pckA (EHQ18_09345, A0A6N4QC77)
  oxaloacetate + ATP = phosphoenolpyruvate + ADP + CO2 [RHEA:18617]
